Organism: Streptomyces mobaraensis. Proteins placed by automatic annotation (unreviewed entries).

Sub-pathway: 7,8-diaminononanoate from 8-amino-7-oxononanoate (SAM route)
Step 1 of 1: adenosylmethionine--8-amino-7-oxononanoate transaminase (EC 2.6.1.62). Genes: bioA (FRZ00_14325, A0A5N5W8S6)
  (8S)-8-amino-7-oxononanoate + S-adenosyl-L-methionine = S-adenosyl-4-methylsulfanyl-2-oxobutanoate + (7R,8S)-7,8-diammoniononanoate [RHEA:16861]

Sub-pathway: biotin from 7,8-diaminononanoate
Step 1 of 2: dethiobiotin synthase (EC 6.3.3.3). Genes: bioD (FRZ00_14320, A0A5N5W8Q2)
  (7R,8S)-7,8-diammoniononanoate + CO2 + ATP = (4R,5S)-dethiobiotin + ADP + phosphate + 3 H(+) [RHEA:15805]
Step 2 of 2: biotin synthase (EC 2.8.1.6). Genes: bioB (FRZ00_14330, A0A5N5W929)
  (4R,5S)-dethiobiotin + (sulfur carrier)-SH + 2 reduced [2Fe-2S]-[ferredoxin] + 2 S-adenosyl-L-methionine = (sulfur carrier)-H + biotin + 2 5'-deoxyadenosine + 2 L-methionine + 2 oxidized [2Fe-2S]-[ferredoxin] [RHEA:22060]

Pathway: biotin biosynthesis (cofactor biosynthesis) in Streptomyces mobaraensis.
